Degradation of flavonoids - Serratia rubidaea
KEGG pathway srz00946
Organism: Serratia rubidaea (Prokaryotes > Bacteria > Enterobacteria > Serratia)
Derived from the reference map by orthology, which does not show that the pathway is active here.
Class: Metabolism > Biosynthesis of other secondary metabolites

Reactions:
* Daidzin => Daidzein. Daidzin + H2O <=> Daidzein + beta-D-Glucose (R13051, EC 3.2.1.21). Catalysed by beta-glucosidase: AXX16_3803.
* Genistin => Genistein. Genistin + H2O <=> Genistein + beta-D-Glucose (R13052, EC 3.2.1.21). Catalysed by beta-glucosidase: AXX16_3803.
* Isoquercitrin => Quercetin. Isoquercitrin + H2O <=> Quercetin + beta-D-Glucose (R13065, EC 3.2.1.21). Catalysed by beta-glucosidase: AXX16_3803.
* Naringenin 7-O-beta-D-glucoside => Naringenin. Naringenin 7-O-beta-D-glucoside + H2O <=> Naringenin + beta-D-Glucose (R13081, EC 3.2.1.21). Catalysed by beta-glucosidase: AXX16_3803.
